S-adenosylmethioninamine biosynthesis in Halobacillus litoralis

Class: Amine and polyamine biosynthesis. Proteins placed by automatic annotation (unreviewed entries).

Sub-pathway: S-adenosylmethioninamine from S-adenosyl-L-methionine
Step 1 of 1: adenosylmethionine decarboxylase (EC 4.1.1.50). Genes: speH (HLI_18040, A0A410MJ19), speH (GLV98_12595, A0A845E830)
  S-adenosyl-L-methionine + H(+) = S-adenosyl 3-(methylsulfanyl)propylamine + CO2 [RHEA:15981]
